# miR-1721/6595-5p/6632-5p (seed GAGAUGA)

Organism: Gallus gallus
Source: TargetScanHuman 8.0
Method: default predictions from seed matches in 3' UTRs; a lower score predicts stronger repression; sites lie in this species' sequence aligned to the human 3' UTR, and genes are matched by the human symbol

Members: gga-miR-1721 AGAGAUGAUGUUGGUCUGAUG; gga-miR-6595-5p UGAGAUGAUGAAUCCUUUCUGAUCA; gga-miR-6632-5p AGAGAUGAGAGGAGUGGAUGACAGC

Cumulative weighted context++ score -0.4 or lower (15):
SMNDC1 MSI2 TMEM41B FAR1 UBE2E1 VAPB TMEM121 DENND4C LMO4 ITM2B USP6 FGF7 NFATC1 GLI3 RP11-429E11.3

Score from -0.4 to -0.2 (50):
ABHD17A ABHD17B ABL2 ADD3 ARID3B ATF3 ATP6V1A BMP5 CBFB CCN2 CELF2 CLSTN1 CPEB2 DIP2B DLGAP2 EVX2 FAM60A GIGYF2 GXYLT1 IGFBP5 KDM2A KLF5 LARP4 MAF MAN1A1
MAP3K7 MARCKS NFATC2 OTUD4 PAN3 PBX3 PCMT1 PLPPR5 PPM1E PRKCE QKI RBM24 SCAF8 SECISBP2L SLC38A2 STAC STRN3 STXBP1 SVIL TARDBP TET1 UBE2E3 USP42 VWA1 ZNF148

Score weaker than -0.2, or not scored (65):
GPR180, C6orf62, COL5A2, SLC35B2, FNDC3B, NDUFB9, MIPOL1, THBS1, MBOAT2, FIGN, ZDHHC18, PAPD5, SLC5A12, HIPK2, NOVA1, BRWD3, MAP1B, URM1, SOX6, PTAR1, TRPS1, NPR3, UPF2, PATJ, ZBTB44,
UPF1, AMMECR1, TRAPPC8, NDFIP1, SLC37A2, BCL2, MKL2, MAPK3, SZT2, ASH1L, ASB6, TET2, BMPR2, SEC62, SLC45A4, PDPK1, IGF1R, VIRMA, USP22, RBM27, TMEM132B, STOX2, NUMB, CLASP2, XPO5,
ESRRG, ITGB1BP1, CYP21A1, CACNA1C, PDGFRA, ZEB1, EBF1, SOX5, MLLT3, DST, ATP10A, BNC2, ADGRA2, SOBP, MALSU1
